UMP biosynthesis via salvage pathway in Martelella alba

Class: Pyrimidine metabolism. Proteins placed by automatic annotation (unreviewed entries).

Sub-pathway: UMP from uracil
Step 1 of 1: uracil phosphoribosyltransferase (EC 2.4.2.9). Genes: upp (FJU08_19105, A0A506U2X6)
  UMP + diphosphate = 5-phospho-alpha-D-ribose 1-diphosphate + uracil [RHEA:13017]
